Sulfur metabolism in unclassified Clostridiales 5 (metagenomic species pangenome msp_0270)
Subsystem of Gut microbiome atlas model msp_0270, a genome-scale metabolic model of unclassified Clostridiales 5 (metagenomic species pangenome msp_0270). It holds 4 reactions.
The model file names no subsystems; reactions are grouped by the subsystem or pathway that their identifiers have in BiGG, VMH, KEGG or MetaCyc, so a group may be only a fragment of its pathway.

1. 3'-Phospho-5'-adenylyl sulfate 3'(2')-phosphohydrolase (rxn00360), EC 3.1.3.7
   H2O + 3-phosphoadenylylsulfate → Phosphate + H+ + APS  (cytosol)

2. adenosine 3',5'-bisphosphate,sulfite:oxidized-thioredoxin oxidoreductase (rxn05239), EC 1.8.4.8
   3-phosphoadenylylsulfate + trdrd → Adenosine 3-5-bisphosphate + Sulfite + trdox  (cytosol)

3. Sulfite:oxygen oxidoreductase (rxn00383), EC 1.8.3.1
   H2O + O2 + Sulfite → H2O2 + Sulfate + H+  (cytosol)

4. hydrogen-sulfide:NADP+ oxidoreductase (rxn00623), EC 1.8.1.2, 1.8.2.2
   3 NADPH + 4 H+ + Sulfite → 3 H2O + 3 NADP + H2S  (cytosol)